MapMan bin: Cellular respiration > oxidative phosphorylation > alternative NAD(P)H dehydrogenase activities > type-II NAD(P)H dehydrogenase activities > NAD(P)H dehydrogenase (NDA)
Species: Lonicera japonica
Database: MapMan bin assignment (PLAZA 5.0)
Identifier: 2.4.2.1.1
Parent bin: Cellular respiration > oxidative phosphorylation > alternative NAD(P)H dehydrogenase activities > type-II NAD(P)H dehydrogenase activities

Genes assigned to this bin (3):
- Lj1A1211T73
- Lj1A135T18
- Lj1C132T4
